Pathway: Polyketide sugar unit biosynthesis - Fannyhessea vaginae
KEGG pathway fvg00523
Organism: Fannyhessea vaginae (Prokaryotes > Bacteria > Actinomycetota > Fannyhessea)
Derived from the reference map by orthology, which does not show that the pathway is active here.
Class: Metabolism > Metabolism of terpenoids and polyketides

dTDP-L-Rha biosynthesis, Glc-1P => dTDP-L-Rha (module M00793, complete in this genome):
(1) D-Glucose 1-phosphate => dTDP-glucose. dTTP + D-Glucose 1-phosphate <=> Diphosphate + dTDP-glucose (R02328, EC 2.7.7.24). Catalysed by glucose-1-phosphate thymidylyltransferase: rfbA (I6G91_02275).
(2) dTDP-glucose => dTDP-4-oxo-6-deoxy-D-glucose. dTDP-glucose <=> dTDP-4-oxo-6-deoxy-D-glucose + H2O (R06513, EC 4.2.1.46). Catalysed by dTDP-glucose 4,6-dehydratase: rfbB (I6G91_02265).
(3) dTDP-4-oxo-6-deoxy-D-glucose <=> dTDP-4-dehydro-beta-L-rhamnose (R06514, EC 5.1.3.13). Catalysed by dTDP-4-dehydrorhamnose 3,5-epimerase: rfbC (I6G91_02245).
(4) dTDP-4-dehydro-beta-L-rhamnose => dTDP-L-rhamnose. dTDP-L-rhamnose + NADP+ <=> dTDP-4-dehydro-beta-L-rhamnose + NADPH + H+ (R02777, EC 1.1.1.133). Catalysed by dTDP-4-dehydrorhamnose reductase: rfbD (I6G91_02270).

Modules complete in this genome:
- dTDP-L-Rha biosynthesis, Glc-1P => dTDP-L-Rha (M00793)
